MapMan bin: Phytohormone action > gibberellin
Species: Quercus lobata
Database: MapMan bin assignment (PLAZA 5.0)
Identifier: 11.6
Parent bin: Phytohormone action
Child terms with annotated genes: Phytohormone action > gibberellin > biosynthesis (14); Phytohormone action > gibberellin > perception and signal transduction (10); Phytohormone action > gibberellin > modification and degradation (25); Phytohormone action > gibberellin > transport (1)

Phytohormone action > gibberellin > biosynthesis (14):
GA3OX2 LOC115954767 LOC115958937 LOC115962827 LOC115969956 LOC115969973 LOC115970103 LOC115974246 LOC115977868 LOC115983925 LOC115987237 QL02p086468 QL12p006603 QL12p021436

Phytohormone action > gibberellin > perception and signal transduction (10):
- LOC115981659 (gibberellin receptor GID1C-like)
- LOC115975948 (DELLA protein GAI-like)
- SLY2 (F-box family protein)
- LOC115977729 (F-box protein GID2-like)
- LOC115975951 (DELLA protein GAI-like)
- LOC115971792 (gibberellin receptor GID1B-like)
- LOC115981549 (DELLA protein GAIP)
- LOC115971678 (F-box protein At2g27310-like)
- LOC115977005 (DELLA protein GAI-like)
- LOC115981594 (gibberellin receptor GID1C-like)

Phytohormone action > gibberellin > modification and degradation (25):
- LOC115984166 (cytochrome P450 714C2-like)
- LOC115957566 (protein DMR6-LIKE OXYGENASE 2-like)
- QL01p032970
- LOC115994297 (gibberellin 2-beta-dioxygenase 2-like)
- LOC115952059 (protein DMR6-LIKE OXYGENASE 1)
- LOC115953710 (cytochrome P450 714A1-like)
- LOC115983987 (cytochrome P450 714C2-like)
- LOC115984110 (cytochrome P450 714C2-like)
- LOC115961834 (gibberellin 2-beta-dioxygenase 2-like)
- LOC115983964 (cytochrome P450 714C2-like)
- LOC115987817 (cytochrome P450 714C2-like)
- LOC115984165 (cytochrome P450 714C2-like)
- LOC115983532 (gibberellin 2-beta-dioxygenase 1-like)
- LOC115992453 (gibberellin 2-beta-dioxygenase)
- QL07p031412
- QL07p031432
- LOC115958242 (protein DMR6-LIKE OXYGENASE 2-like)
- LOC115988993 (cytochrome P450 714C2-like)
- LOC115983973 (cytochrome P450 714C2-like)
- LOC115995494 (cytochrome P450 714C2-like)
- GA2OX6 (gibberellin 2-oxidase 6)
- LOC115984000 (cytochrome P450 714C2-like)
- LOC115955018 (cytochrome P450 714A1-like)
- LOC115984112 (cytochrome P450 714C2-like)
- LOC115974754 (gibberellic acid methyltransferase 2-like)

Phytohormone action > gibberellin > transport (1):
LOC115990589
